One subsystem of Gut microbiome atlas model msp_1679, a genome-scale metabolic model of unclassified Niameybacter (metagenomic species pangenome msp_1679): 5 reactions.
The model file names no subsystems; reactions are grouped by the subsystem or pathway that their identifiers have in BiGG, VMH, KEGG or MetaCyc, so a group may be only a fragment of its pathway.

1. Chloroacetic acid halidohydrolase, EC 3.8.1.2, 3.8.1.3
   H2O + Chloroacetic acid ⇌ H+ + Cl- + Glycolate  (cytosol)

2. 1,3,4,6-Tetrachloro-1,4-cyclohexadiene chlorohydrolase, EC 3.8.1.5
   H2O + 1,3,4,6-Tetrachloro-1,4-cyclohexadiene ⇌ H+ + Cl- + 2,4,5-Trichloro-2,5-cyclohexadiene-1-ol  (cytosol)

3. rxn03671, EC 3.8.1.5
   H2O + 2,4,5-Trichloro-2,5-cyclohexadiene-1-ol ⇌ H+ + Cl- + 2,5-Dichloro-2,5-cyclohexadiene-1,4-diol  (cytosol)

4. beta-hexachlorocyclohexane halidohydrolase, EC 3.8.1.5
   H2O + beta-BHC ⇌ H+ + Cl- + beta-2,3,4,5,6-Pentachlorocyclohexanol  (cytosol)

5. beta-2,3,4,5,6-Pentachlorocyclohexanol halidohydrolase, EC 3.8.1.5
   H2O + beta-2,3,4,5,6-Pentachlorocyclohexanol ⇌ H+ + Cl- + beta-2,3,5,6-Tetrachloro-1,4-cyclohexanediol  (cytosol)

Subsystem: Chlorocyclohexane and chlorobenzene degradation